3-phenylpropanoate degradation in Mycobacterium liflandii 128FXT

Class: Aromatic compound metabolism. Proteins placed by automatic annotation (unreviewed entries).

Member: 3-(3-hydroxy-phenyl)propanoic acid hydroxylase (EC 1.14.13.127). Genes: mhpA (MULP_05007, L7V9J8)
  3-(3-hydroxyphenyl)propanoate + NADH + O2 + H(+) = 3-(2,3-dihydroxyphenyl)propanoate + NAD(+) + H2O [RHEA:24785]
  (2E)-3-(3-hydroxyphenyl)prop-2-enoate + NADH + O2 + H(+) = (2E)-3-(2,3-dihydroxyphenyl)prop-2-enoate + NAD(+) + H2O [RHEA:27846]
